GMP biosynthesis in Bifidobacterium psychraerophilum

Class: Purine metabolism. Proteins placed by automatic annotation (unreviewed entries).

Sub-pathway: GMP from XMP (L-Gln route)
Step 1 of 1: GMP synthase (glutamine-hydrolyzing) (EC 6.3.5.2). Genes: guaA (BPSY_1682, A0A087CDC4)
  XMP + L-glutamine + ATP + H2O = GMP + L-glutamate + AMP + diphosphate + 2 H(+) [RHEA:11680]
